Cysteine biosynthesis in Acidocella MX-AZ03

Genome GCF_027626035.1 (Alphaproteobacteria); 7 of 8 orthologous groups present.

- CysN, Sulfate adenylyltransferase large subunit (COG2895; EC 2.7.7.4): GT370_RS09670 (WP_008491970.1, 636 aa)
- CysC, Adenylylsulfate kinase (COG0529; EC 2.7.1.25): GT370_RS09670 (WP_008491970.1, 636 aa)
- CysH, Phosphoadenylyl sulfate (PAPS) reductase (COG0175; EC 1.8.4.8): GT370_RS07020 (WP_008492499.1, 237 aa), GT370_RS09675 (WP_081822251.1, 320 aa)
- CysJ, Sulfite reductase alpha subunit (flavoprotein) (COG0369; EC 1.8.1.2): GT370_RS19685 (WP_270183624.1, 1213 aa)
- CysI, Sulfite reductase beta subunit (hemoprotein) (COG0155; EC 1.8.1.2): GT370_RS20565 (WP_008495616.1, 365 aa)
- CysE, Serine acetyltransferase (COG1045; EC 2.3.1.30): GT370_RS01945 (WP_008493498.1, 220 aa), GT370_RS09520 (WP_270184282.1, 129 aa), GT370_RS10805 (WP_270183063.1, 182 aa)
- CysK, Cysteine synthase (COG0031; EC 2.5.1.47): GT370_RS09495 (WP_008492009.1, 304 aa)
Not found in this genome: MET3 (COG2046)
